L-lysine degradation via saccharopine pathway in Maritalea myrionectae

Class: Amino-acid degradation. Proteins placed by automatic annotation (unreviewed entries).

Sub-pathway: glutaryl-CoA from L-lysine
Step 6 of 6: dihydrolipoyllysine-residue succinyltransferase (EC 2.3.1.61). Genes: MXMO3_00457 (A0A2R4MAL0)
  N(6)-[(R)-dihydrolipoyl]-L-lysyl-[protein] + succinyl-CoA = N(6)-[(R)-S(8)-succinyldihydrolipoyl]-L-lysyl-[protein] + CoA [RHEA:15213]
